Gut microbiome atlas model msp_1180: Terpenoid backbone biosynthesis
Organism: unclassified RF39 Mollicutes (metagenomic species pangenome msp_1180)
9 reactions.
The model file names no subsystems; reactions are grouped by the subsystem or pathway that their identifiers have in BiGG, VMH, KEGG or MetaCyc, so a group may be only a fragment of its pathway.

1. (R)-Mevalonate:NAD+ oxidoreductase (CoA-acetylating), EC 1.1.1.88
   2 NAD + CoA + Mevalonic acid <-> 2 NADH + 2 H+ + HMG-CoA  (cytosol)

2. ATP:(R)-5-phosphomevalonate phosphotransferase, EC 2.7.4.2
   ATP + 5-phosphomevalonate <-> ADP + 5-diphosphomevalonate  (cytosol)

3. ATP:(R)-5-diphosphomevalonate carboxy-lyase (dehydrating), EC 4.1.1.33
   ATP + 5-diphosphomevalonate -> ADP + Phosphate + CO2 + Isopentenyldiphosphate  (cytosol)

4. Isopentenyl-diphosphate delta3-delta2-isomerase, EC 5.3.3.2
   Isopentenyldiphosphate <-> DMAPP  (cytosol)

5. Dimethylallyl-diphosphate:isopentenyl-diphosphate, EC 2.5.1.1, 2.5.1.10, 2.5.1.29
   Isopentenyldiphosphate + DMAPP -> PPi + Geranyldiphosphate  (cytosol)

6. Geranyl-diphosphate:isopentenyl-diphosphate geranyltrans-transferase, EC 2.5.1.1, 2.5.1.10, 2.5.1.29
   Isopentenyldiphosphate + Geranyldiphosphate -> PPi + Farnesyldiphosphate  (cytosol)

7. trans,trans-Farnesyl-diphosphate:isopentenyl-diphosphate, EC 2.5.1.29
   Isopentenyldiphosphate + Farnesyldiphosphate -> PPi + Geranylgeranyl diphosphate  (cytosol)

8. Hexaprenyl-pyrophosphate-synthase, EC 2.5.1.83
   3 Isopentenyldiphosphate + Farnesyldiphosphate -> 3 PPi + all-trans-Hexaprenyl diphosphate  (cytosol)

9. 1-Deoxy-D-xylulose-5-phosphate isomeroreductase, EC 1.1.1.267
   NADP + 2-C-methyl-D-erythritol4-phosphate <-> NADPH + H+ + 1-deoxy-D-xylulose5-phosphate  (cytosol)